Glycerophospholipid metabolism in Moraxella ovis 199 55
Subsystem of EMBL GEMs Moraxella ovis 199 55, a genome-scale metabolic model of Moraxella ovis 199 55. It holds 117 reactions and 13 genes.
The model file names no subsystems; reactions are grouped by the subsystem or pathway that their identifiers have in BiGG, VMH, KEGG or MetaCyc, so a group may be only a fragment of its pathway.

reaction | equation | compartment | EC | gene rule | PMID
2AGPEAT140: 2-acyl-glycerophospho-ethanolamine acyltransferase (n-C14:0) | 2-Acyl-sn-glycero-3-phosphoethanolamine (n-C14:0) + ATP + Tetradecanoate (n-C14:0) → AMP + Phosphatidylethanolamine (ditetradecanoyl, n-C14:0) + Diphosphate | cytosol | - | WP_063513853.1 | -
2AGPEAT141: 2-acyl-glycerophospho-ethanolamine acyltransferase (n-C14:1) | 2-Acyl-sn-glycero-3-phosphoethanolamine (n-C14:1) + ATP + Tetradecenoate (n-C14:1) → AMP + Phosphatidylethanolamine (ditetradec-7-enoyl, n-C14:1) + Diphosphate | cytosol | - | WP_063513853.1 | -
2AGPGAT140: 2-acyl-glycerophospho-glycerol acyltransferase (n-C14:0) | 2-Acyl-sn-glycero-3-phosphoglycerol (n-C14:0) + ATP + Tetradecanoate (n-C14:0) → AMP + Phosphatidylglycerol (ditetradecanoyl, n-C14:0) + Diphosphate | cytosol | - | WP_063513853.1 | -
2AGPGAT141: 2-acyl-glycerophospho-glycerol acyltransferase (n-C14:1) | 2-Acyl-sn-glycero-3-phosphoglycerol (n-C14:1) + ATP + Tetradecenoate (n-C14:1) → AMP + Phosphatidylglycerol (ditetradec-7-enoyl, n-C14:1) + Diphosphate | cytosol | - | WP_063513853.1 | -
GPDDA1pp: Glycerophosphodiester phosphodiesterase (Glycerophosphocholine) | Sn-Glycero-3-phosphocholine + H2O → Choline + Glycerol 3-phosphate + H+ | periplasm | 3.1.4.46 | WP_063515036.1 | -
GPDDA3pp: Glycerophosphodiester phosphodiesterase (Glycerophosphoserine) | Glycerophosphoserine + H2O → Glycerol 3-phosphate + H+ + L-Serine | periplasm | 3.1.4.46 | WP_063515036.1 | -
LPLIPAL2E120: Lysophospholipase L2 (2-acylglycerophosphoethanolamine, n-C12:0) | 2-Acyl-sn-glycero-3-phosphoethanolamine (n-C12:0) + H2O → Dodecanoate (n-C12:0) + Sn-Glycero-3-phosphoethanolamine + H+ | cytosol | - | - | -
2AGPEAT120: 2-acyl-glycerophospho-ethanolamine acyltransferase (n-C12:0) | 2-Acyl-sn-glycero-3-phosphoethanolamine (n-C12:0) + ATP + Dodecanoate (n-C12:0) → AMP + Phosphatidylethanolamine (didodecanoyl, n-C12:0) + Diphosphate | cytosol | - | WP_063513853.1 | -
2AGPGAT120: 2-acyl-glycerophospho-glycerol acyltransferase (n-C12:0) | 2-Acyl-sn-glycero-3-phosphoglycerol (n-C12:0) + ATP + Dodecanoate (n-C12:0) → AMP + Phosphatidylglycerol (didodecanoyl, n-C12:0) + Diphosphate | cytosol | - | WP_063513853.1 | -
GPDDA2: Glycerophosphodiester phosphodiesterase (Glycerophosphoethanolamine) | Sn-Glycero-3-phosphoethanolamine + H2O → Ethanolamine + Glycerol 3-phosphate + H+ | cytosol | 3.1.4.46 | WP_063515036.1 | -
G3PAT120: Glycerol-3-phosphate acyltransferase (C12:0) | Dodecanoyl-ACP (n-C12:0ACP) + Glycerol 3-phosphate → 1-dodecanoyl-sn-glycerol 3-phosphate + Acyl carrier protein | cytosol | 2.3.1.15 | WP_084260714.1 | -
AGPAT120: 1-tetradecanoyl-sn-glycerol 3-phosphate O-acyltransferase (n-C12:0) | 1-dodecanoyl-sn-glycerol 3-phosphate + Dodecanoyl-ACP (n-C12:0ACP) → Acyl carrier protein + 1,2-didodecanoyl-sn-glycerol 3-phosphate | cytosol | 2.3.1.51 | WP_063513596.1 | -
DASYN120: CDP-diacylglycerol synthetase (n-C12:0) | CTP + H+ + 1,2-didodecanoyl-sn-glycerol 3-phosphate → CDP-1,2-didodecanoylglycerol + Diphosphate | cytosol | 2.7.7.41 | WP_063513873.1 | -
PGSA120: Phosphatidylglycerol synthase (n-C12:0) | CDP-1,2-didodecanoylglycerol + Glycerol 3-phosphate → CMP + H+ + Phosphatidylglycerophosphate (didodecanoyl, n-C12:0) | cytosol | 2.7.8.5 | WP_063514661.1 | -
PGPP120: Phosphatidylglycerol phosphate phosphatase (n-C14:0) | H2O + Phosphatidylglycerophosphate (didodecanoyl, n-C12:0) → Phosphatidylglycerol (didodecanoyl, n-C12:0) + Phosphate | cytosol | 3.1.3.27 | WP_063513356.1 | -
PSSA120: Phosphatidylserine syntase (n-C12:0) | CDP-1,2-didodecanoylglycerol + L-Serine → CMP + H+ + Phosphatidylserine (didodecanoyl, n-C12:0) | cytosol | 2.7.8.8 | WP_063514485.1 | -
PSD120: Phosphatidylserine decarboxylase (n-C12:0) | H+ + Phosphatidylserine (didodecanoyl, n-C12:0) → CO2 + Phosphatidylethanolamine (didodecanoyl, n-C12:0) | cytosol | 4.1.1.65 | WP_063514648.1 | -
G3PAT140: Glycerol-3-phosphate acyltransferase (C14:0) | Glycerol 3-phosphate + Myristoyl-ACP (n-C14:0ACP) → 1-tetradecanoyl-sn-glycerol 3-phosphate + Acyl carrier protein | cytosol | 2.3.1.15 | - | -
AGPAT140: 1-tetradecanoyl-sn-glycerol 3-phosphate O-acyltransferase (n-C14:0) | 1-tetradecanoyl-sn-glycerol 3-phosphate + Myristoyl-ACP (n-C14:0ACP) → Acyl carrier protein + 1,2-ditetradecanoyl-sn-glycerol 3-phosphate | cytosol | 2.3.1.51 | - | -
DASYN140: CDP-diacylglycerol synthetase (n-C14:0) | CTP + H+ + 1,2-ditetradecanoyl-sn-glycerol 3-phosphate → CDP-1,2-ditetradecanoylglycerol + Diphosphate | cytosol | 2.7.7.41 | WP_063513873.1 | -
PGSA140: Phosphatidylglycerol synthase (n-C14:0) | CDP-1,2-ditetradecanoylglycerol + Glycerol 3-phosphate → CMP + H+ + Phosphatidylglycerophosphate (ditetradecanoyl, n-C14:0) | cytosol | - | - | -
PGPP140: Phosphatidylglycerol phosphate phosphatase (n-C14:0) | H2O + Phosphatidylglycerophosphate (ditetradecanoyl, n-C14:0) → Phosphatidylglycerol (ditetradecanoyl, n-C14:0) + Phosphate | cytosol | - | WP_063513356.1 | -
G3PAT141: Glycerol-3-phosphate acyltransferase (C14:1) | Glycerol 3-phosphate + Cis-tetradec-7-enoyl-[acyl-carrier protein] (n-C14:1) → 1-tetradec-7-enoyl-sn-glycerol 3-phosphate + Acyl carrier protein | cytosol | 2.3.1.15 | - | -
AGPAT141: 1-tetradec-7-enoyl-sn-glycerol 3-phosphate O-acyltransferase (n-C14:1) | 1-tetradec-7-enoyl-sn-glycerol 3-phosphate + Cis-tetradec-7-enoyl-[acyl-carrier protein] (n-C14:1) → Acyl carrier protein + 1,2-ditetradec-7-enoyl-sn-glycerol 3-phosphate | cytosol | 2.3.1.51 | - | -
DASYN141: CDP-diacylglycerol synthetase (n-C14:1) | CTP + H+ + 1,2-ditetradec-7-enoyl-sn-glycerol 3-phosphate → CDP-1,2-ditetradec-7-enoylglycerol + Diphosphate | cytosol | 2.7.7.41 | WP_063513873.1 | -
PGSA141: Phosphatidylglycerol synthase (n-C14:1) | CDP-1,2-ditetradec-7-enoylglycerol + Glycerol 3-phosphate → CMP + H+ + Phosphatidylglycerophosphate (ditetradec-7-enoyl, n-C14:1) | cytosol | - | - | -
PGPP141: Phosphatidylglycerol phosphate phosphatase (n-C14:1) | H2O + Phosphatidylglycerophosphate (ditetradec-7-enoyl, n-C14:1) → Phosphatidylglycerol (ditetradec-7-enoyl, n-C14:1) + Phosphate | cytosol | - | WP_063513356.1 | -
G3PAT160: Glycerol-3-phosphate acyltransferase (C16:0) | Glycerol 3-phosphate + Palmitoyl-ACP (n-C16:0ACP) → 1-hexadecanoyl-sn-glycerol 3-phosphate + Acyl carrier protein | cytosol | 2.3.1.15 | WP_084260714.1 | -
AGPAT160: 1-hexadecanoyl-sn-glycerol 3-phosphate O-acyltransferase (n-C16:0) | 1-hexadecanoyl-sn-glycerol 3-phosphate + Palmitoyl-ACP (n-C16:0ACP) → Acyl carrier protein + 1,2-dihexadecanoyl-sn-glycerol 3-phosphate | cytosol | 2.3.1.51 | WP_063513596.1 or WP_063514816.1 | -
DASYN160: CDP-diacylglycerol synthetase (n-C16:0) | CTP + H+ + 1,2-dihexadecanoyl-sn-glycerol 3-phosphate → CDP-1,2-dihexadecanoylglycerol + Diphosphate | cytosol | 2.7.7.41 | WP_063513873.1 | -
PGSA160: Phosphatidylglycerol synthase (n-C16:0) | CDP-1,2-dihexadecanoylglycerol + Glycerol 3-phosphate → CMP + H+ + Phosphatidylglycerophosphate (dihexadecanoyl, n-C16:0) | cytosol | 2.7.8.5 | WP_063514661.1 | -
PGPP160: Phosphatidylglycerol phosphate phosphatase (n-C16:0) | H2O + Phosphatidylglycerophosphate (dihexadecanoyl, n-C16:0) → Phosphatidylglycerol (dihexadecanoyl, n-C16:0) + Phosphate | cytosol | 3.1.3.27 | WP_063513356.1 | -
PSSA160: Phosphatidylserine syntase (n-C16:0) | CDP-1,2-dihexadecanoylglycerol + L-Serine → CMP + H+ + Phosphatidylserine (dihexadecanoyl, n-C16:0) | cytosol | 2.7.8.8 | WP_063514485.1 | -
PSD160: Phosphatidylserine decarboxylase (n-C16:0) | H+ + Phosphatidylserine (dihexadecanoyl, n-C16:0) → CO2 + Phosphatidylethanolamine (dihexadecanoyl, n-C16:0) | cytosol | 4.1.1.65 | WP_063514648.1 | -
G3PAT161: Glycerol-3-phosphate acyltransferase (C16:1) | Glycerol 3-phosphate + Cis-hexadec-9-enoyl-[acyl-carrier protein] (n-C16:1) → 1-hexadec-9-enoyl-sn-glycerol 3-phosphate + Acyl carrier protein | cytosol | 2.3.1.15 | WP_084260714.1 | -
AGPAT161: 1-hexadec-7-enoyl-sn-glycerol 3-phosphate O-acyltransferase (n-C16:1) | 1-hexadec-9-enoyl-sn-glycerol 3-phosphate + Cis-hexadec-9-enoyl-[acyl-carrier protein] (n-C16:1) → Acyl carrier protein + 1,2-dihexadec-9-enoyl-sn-glycerol 3-phosphate | cytosol | 2.3.1.51 | WP_063513596.1 | -
DASYN161: CDP-diacylglycerol synthetase (n-C16:1) | CTP + H+ + 1,2-dihexadec-9-enoyl-sn-glycerol 3-phosphate → CDP-1,2-dihexadec-9-enoylglycerol + Diphosphate | cytosol | 2.7.7.41 | WP_063513873.1 | -
PGSA161: Phosphatidylglycerol synthase (n-C16:1) | CDP-1,2-dihexadec-9-enoylglycerol + Glycerol 3-phosphate → CMP + H+ + Phosphatidylglycerophosphate (dihexadec-9-enoyl, n-C16:1) | cytosol | 2.7.8.5 | WP_063514661.1 | -
PGPP161: Phosphatidylglycerol phosphate phosphatase (n-C16:1) | H2O + Phosphatidylglycerophosphate (dihexadec-9-enoyl, n-C16:1) → Phosphatidylglycerol (dihexadec-9-enoyl, n-C16:1) + Phosphate | cytosol | 3.1.3.27 | WP_063513356.1 | -
PSSA161: Phosphatidylserine syntase (n-C16:1) | CDP-1,2-dihexadec-9-enoylglycerol + L-Serine → CMP + H+ + Phosphatidylserine (dihexadec-9-enoyl, n-C16:1) | cytosol | 2.7.8.8 | WP_063514485.1 | -
PSD161: Phosphatidylserine decarboxylase (n-C16:1) | H+ + Phosphatidylserine (dihexadec-9-enoyl, n-C16:1) → CO2 + Phosphatidylethanolamine (dihexadec-9enoyl, n-C16:1) | cytosol | 4.1.1.65 | WP_063514648.1 | -
G3PAT180: Glycerol-3-phosphate acyltransferase (C18:0) | Glycerol 3-phosphate + Octadecanoyl-ACP (n-C18:0ACP) → 1-octadecanoyl-sn-glycerol 3-phosphate + Acyl carrier protein | cytosol | 2.3.1.15 | WP_084260714.1 | -
AGPAT180: 1-octadecanoyl-sn-glycerol 3-phosphate O-acyltransferase (n-C18:0) | 1-octadecanoyl-sn-glycerol 3-phosphate + Octadecanoyl-ACP (n-C18:0ACP) → Acyl carrier protein + 1,2-dioctadecanoyl-sn-glycerol 3-phosphate | cytosol | 2.3.1.51 | WP_063513596.1 | -
DASYN180: CDP-diacylglycerol synthetase (n-C18:0) | CTP + H+ + 1,2-dioctadecanoyl-sn-glycerol 3-phosphate → CDP-1,2-dioctadecanoylglycerol + Diphosphate | cytosol | 2.7.7.41 | WP_063513873.1 | -
PGSA180: Phosphatidylglycerol synthase (n-C18:0) | CDP-1,2-dioctadecanoylglycerol + Glycerol 3-phosphate → CMP + H+ + Phosphatidylglycerophosphate (dioctadecanoyl, n-C18:0) | cytosol | 2.7.8.5 | WP_063514661.1 | -
PGPP180: Phosphatidylglycerol phosphate phosphatase (n-C18:0) | H2O + Phosphatidylglycerophosphate (dioctadecanoyl, n-C18:0) → Phosphatidylglycerol (dioctadecanoyl, n-C18:0) + Phosphate | cytosol | 3.1.3.27 | WP_063513356.1 | -
PSSA180: Phosphatidylserine syntase (n-C18:0) | CDP-1,2-dioctadecanoylglycerol + L-Serine → CMP + H+ + Phosphatidylserine (dioctadecanoyl, n-C18:0) | cytosol | 2.7.8.8 | WP_063514485.1 | -
PSD180: Phosphatidylserine decarboxylase (n-C18:0) | H+ + Phosphatidylserine (dioctadecanoyl, n-C18:0) → CO2 + Phosphatidylethanolamine (dioctadecanoyl, n-C18:0) | cytosol | 4.1.1.65 | WP_063514648.1 | -
G3PAT181: Glycerol-3-phosphate acyltransferase (C18:1) | Glycerol 3-phosphate + Cis-octadec-11-enoyl-[acyl-carrier protein] (n-C18:1) → 1-octadec-11-enoyl-sn-glycerol 3-phosphate + Acyl carrier protein | cytosol | 2.3.1.15 | WP_084260714.1 | -
AGPAT181: 1-octadec-7-enoyl-sn-glycerol 3-phosphate O-acyltransferase (n-C18:1) | 1-octadec-11-enoyl-sn-glycerol 3-phosphate + Cis-octadec-11-enoyl-[acyl-carrier protein] (n-C18:1) → Acyl carrier protein + 1,2-dioctadec-11-enoyl-sn-glycerol 3-phosphate | cytosol | 2.3.1.51 | WP_063513596.1 | -
DASYN181: CDP-diacylglycerol synthetase (n-C18:1) | CTP + H+ + 1,2-dioctadec-11-enoyl-sn-glycerol 3-phosphate → CDP-1,2-dioctadec-11-enoylglycerol + Diphosphate | cytosol | 2.7.7.41 | WP_063513873.1 | -
PGSA181: Phosphatidylglycerol synthase (n-C18:1) | CDP-1,2-dioctadec-11-enoylglycerol + Glycerol 3-phosphate → CMP + H+ + Phosphatidylglycerophosphate (dioctadec-11-enoyl, n-C18:1) | cytosol | 2.7.8.5 | WP_063514661.1 | -
PGPP181: Phosphatidylglycerol phosphate phosphatase (n-C18:1) | H2O + Phosphatidylglycerophosphate (dioctadec-11-enoyl, n-C18:1) → Phosphatidylglycerol (dioctadec-11-enoyl, n-C18:1) + Phosphate | cytosol | 3.1.3.27 | WP_063513356.1 | -
PSSA181: Phosphatidylserine syntase (n-C18:1) | CDP-1,2-dioctadec-11-enoylglycerol + L-Serine → CMP + H+ + Phosphatidylserine (dioctadec-11-enoyl, n-C18:1) | cytosol | 2.7.8.8 | WP_063514485.1 | -
PSD181: Phosphatidylserine decarboxylase (n-C18:1) | H+ + Phosphatidylserine (dioctadec-11-enoyl, n-C18:1) → CO2 + Phosphatidylethanolamine (dioctadec-11-enoyl, n-C18:1) | cytosol | 4.1.1.65 | WP_063514648.1 | -
LPLIPAL2E160: Lysophospholipase L2 (2-acylglycerophosphoethanolamine, n-C16:0) | 2-Acyl-sn-glycero-3-phosphoethanolamine (n-C16:0) + H2O → Sn-Glycero-3-phosphoethanolamine + H+ + Hexadecanoate (n-C16:0) | cytosol | 3.1.1.5 | WP_063515057.1 | -
2AGPEAT160: 2-acyl-glycerophospho-ethanolamine acyltransferase (n-C16:0) | 2-Acyl-sn-glycero-3-phosphoethanolamine (n-C16:0) + ATP + Hexadecanoate (n-C16:0) → AMP + Phosphatidylethanolamine (dihexadecanoyl, n-C16:0) + Diphosphate | cytosol | 2.3.1.40 | WP_063513853.1 | -
2AGPGAT160: 2-acyl-glycerophospho-glycerol acyltransferase (n-C16:0) | 2-Acyl-sn-glycero-3-phosphoglycerol (n-C16:0) + ATP + Hexadecanoate (n-C16:0) → AMP + Phosphatidylglycerol (dihexadecanoyl, n-C16:0) + Diphosphate | cytosol | - | WP_063513853.1 | -
LPLIPAL2E161: Lysophospholipase L2 (2-acylglycerophosphoethanolamine, n-C16:1) | 2-Acyl-sn-glycero-3-phosphoethanolamine (n-C16:1) + H2O → Sn-Glycero-3-phosphoethanolamine + H+ + Hexadecenoate (n-C16:1) | cytosol | - | - | -
2AGPEAT161: 2-acyl-glycerophospho-ethanolamine acyltransferase (n-C16:1) | 2-Acyl-sn-glycero-3-phosphoethanolamine (n-C16:1) + ATP + Hexadecenoate (n-C16:1) → AMP + Phosphatidylethanolamine (dihexadec-9enoyl, n-C16:1) + Diphosphate | cytosol | - | WP_063513853.1 | -
2AGPGAT161: 2-acyl-glycerophospho-glycerol acyltransferase (n-C16:1) | 2-Acyl-sn-glycero-3-phosphoglycerol (n-C16:1) + ATP + Hexadecenoate (n-C16:1) → AMP + Phosphatidylglycerol (dihexadec-9-enoyl, n-C16:1) + Diphosphate | cytosol | - | WP_063513853.1 | -
LPLIPAL2E180: Lysophospholipase L2 (2-acylglycerophosphoethanolamine, n-C18:0) | 2-Acyl-sn-glycero-3-phosphoethanolamine (n-C18:0) + H2O → Sn-Glycero-3-phosphoethanolamine + H+ + Octadecanoate (n-C18:0) | cytosol | 3.1.1.5 | WP_063515057.1 | -
2AGPEAT180: 2-acyl-glycerophospho-ethanolamine acyltransferase (n-C18:0) | 2-Acyl-sn-glycero-3-phosphoethanolamine (n-C18:0) + ATP + Octadecanoate (n-C18:0) → AMP + Phosphatidylethanolamine (dioctadecanoyl, n-C18:0) + Diphosphate | cytosol | 2.3.1.40 | WP_063513853.1 | -
2AGPGAT180: 2-acyl-glycerophospho-glycerol acyltransferase (n-C18:0) | 2-Acyl-sn-glycero-3-phosphoglycerol (n-C18:0) + ATP + Octadecanoate (n-C18:0) → AMP + Phosphatidylglycerol (dioctadecanoyl, n-C18:0) + Diphosphate | cytosol | - | WP_063513853.1 | -
LPLIPAL2E181: Lysophospholipase L2 (2-acylglycerophosphoethanolamine, n-C18:1) | 2-Acyl-sn-glycero-3-phosphoethanolamine (n-C18:1) + H2O → Sn-Glycero-3-phosphoethanolamine + H+ + Octadecenoate (n-C18:1) | cytosol | - | - | -
2AGPEAT181: 2-acyl-glycerophospho-ethanolamine acyltransferase (n-C18:1) | 2-Acyl-sn-glycero-3-phosphoethanolamine (n-C18:1) + ATP + Octadecenoate (n-C18:1) → AMP + Phosphatidylethanolamine (dioctadec-11-enoyl, n-C18:1) + Diphosphate | cytosol | - | WP_063513853.1 | -
2AGPGAT181: 2-acyl-glycerophospho-glycerol acyltransferase (n-C18:1) | 2-Acyl-sn-glycero-3-phosphoglycerol (n-C18:1) + ATP + Octadecenoate (n-C18:1) → AMP + Phosphatidylglycerol (dioctadec-11-enoyl, n-C18:1) + Diphosphate | cytosol | - | WP_063513853.1 | -
PGPP120pp: Phosphatidylglycerol phosphate phosphatase (periplasm, n-C14:0) | H2O + Phosphatidylglycerophosphate (didodecanoyl, n-C12:0) → Phosphatidylglycerol (didodecanoyl, n-C12:0) + Phosphate | periplasm | 3.1.3.27 | WP_063513356.1 | -
CLPNS120pp: Cardiolipin synthase (periplasmic, n-C12:0) | 2 Phosphatidylglycerol (didodecanoyl, n-C12:0) ⇌ Cardiolipin (tetradodecanoyl, n-C12:0) + Glycerol | periplasm | - | WP_063514108.1 | -
CLPNH120pp: Cardiolipin hydrolase (periplasm, n-C12:0) | Cardiolipin (tetradodecanoyl, n-C12:0) + H2O → H+ + 1,2-didodecanoyl-sn-glycerol 3-phosphate + Phosphatidylglycerol (didodecanoyl, n-C12:0) | periplasm | - | - | -
PLIPA2A120pp: Phospholipase A2 (phosphatidate, n-C12:0) (periplasm) | H2O + 1,2-didodecanoyl-sn-glycerol 3-phosphate → 1-dodecanoyl-sn-glycerol 3-phosphate + Dodecanoate (n-C12:0) + H+ | periplasm | 3.1.1.4 | WP_084260667.1 | -
LPLIPAL1A120pp: Lysophospholipase L1 (2-acylglycerophosphotidate, n-C12:0) (periplasm) | 1-dodecanoyl-sn-glycerol 3-phosphate + H2O → Dodecanoate (n-C12:0) + Glycerol 3-phosphate + H+ | periplasm | 3.1.1.5 | - | -
PLIPA1G120pp: Phospholipase A1 (phosphatidylglycerol, n-C12:0) (periplasm) | H2O + Phosphatidylglycerol (didodecanoyl, n-C12:0) → 2-Acyl-sn-glycero-3-phosphoglycerol (n-C12:0) + Dodecanoate (n-C12:0) + H+ | periplasm | - | WP_084260667.1 | -
CLPNS140pp: Cardiolipin synthase (periplasmic, n-C14:0) | 2 Phosphatidylglycerol (ditetradecanoyl, n-C14:0) ⇌ Cardiolipin (tetratetradecanoyl, n-C14:0) + Glycerol | periplasm | - | WP_063514108.1 | -
CLPNH140pp: Cardiolipin hydrolase (periplasm, n-C14:0) | Cardiolipin (tetratetradecanoyl, n-C14:0) + H2O → H+ + 1,2-ditetradecanoyl-sn-glycerol 3-phosphate + Phosphatidylglycerol (ditetradecanoyl, n-C14:0) | periplasm | - | - | -
PLIPA2A140pp: Phospholipase A2 (phosphatidate, n-C14:0) (periplasm) | H2O + 1,2-ditetradecanoyl-sn-glycerol 3-phosphate → 1-tetradecanoyl-sn-glycerol 3-phosphate + H+ + Tetradecanoate (n-C14:0) | periplasm | 3.1.1.4 | WP_084260667.1 | -
LPLIPAL1A140pp: Lysophospholipase L1 (2-acylglycerophosphotidate, n-C14:0) (periplasm) | 1-tetradecanoyl-sn-glycerol 3-phosphate + H2O → Glycerol 3-phosphate + H+ + Tetradecanoate (n-C14:0) | periplasm | 3.1.1.5 | - | -
PLIPA1G140pp: Phospholipase A1 (phosphatidylglycerol, n-C14:0) (periplasm) | H2O + Phosphatidylglycerol (ditetradecanoyl, n-C14:0) → 2-Acyl-sn-glycero-3-phosphoglycerol (n-C14:0) + H+ + Tetradecanoate (n-C14:0) | periplasm | - | WP_084260667.1 | -
CLPNS141pp: Cardiolipin synthase (periplasmic, n-C14:1) | 2 Phosphatidylglycerol (ditetradec-7-enoyl, n-C14:1) ⇌ Cardiolipin (tetratetradec-7-enoyl, n-C14:1) + Glycerol | periplasm | - | WP_063514108.1 | -
CLPNH141pp: Cardiolipin hydrolase (periplasm, n-C14:1) | Cardiolipin (tetratetradec-7-enoyl, n-C14:1) + H2O → H+ + 1,2-ditetradec-7-enoyl-sn-glycerol 3-phosphate + Phosphatidylglycerol (ditetradec-7-enoyl, n-C14:1) | periplasm | - | - | -
PLIPA2A141pp: Phospholipase A2 (phosphatidate, n-C14:1) (periplasm) | H2O + 1,2-ditetradec-7-enoyl-sn-glycerol 3-phosphate → 1-tetradec-7-enoyl-sn-glycerol 3-phosphate + H+ + Tetradecenoate (n-C14:1) | periplasm | 3.1.1.4 | WP_084260667.1 | -
LPLIPAL1A141pp: Lysophospholipase L1 (2-acylglycerophosphotidate, n-C14:1) (periplasm) | 1-tetradec-7-enoyl-sn-glycerol 3-phosphate + H2O → Glycerol 3-phosphate + H+ + Tetradecenoate (n-C14:1) | periplasm | 3.1.1.5 | - | -
PLIPA1G141pp: Phospholipase A1 (phosphatidylglycerol, n-C14:1) (periplasm) | H2O + Phosphatidylglycerol (ditetradec-7-enoyl, n-C14:1) → 2-Acyl-sn-glycero-3-phosphoglycerol (n-C14:1) + H+ + Tetradecenoate (n-C14:1) | periplasm | - | WP_084260667.1 | -
CLPNS160pp: Cardiolipin synthase (periplasmic, n-C16:0) | 2 Phosphatidylglycerol (dihexadecanoyl, n-C16:0) ⇌ Cardiolipin (tetrahexadecanoyl, n-C16:0) + Glycerol | periplasm | - | WP_063514108.1 | -
CLPNH160pp: Cardiolipin hydrolase (periplasm, n-C16:0) | Cardiolipin (tetrahexadecanoyl, n-C16:0) + H2O → H+ + 1,2-dihexadecanoyl-sn-glycerol 3-phosphate + Phosphatidylglycerol (dihexadecanoyl, n-C16:0) | periplasm | - | - | -
PLIPA2A160pp: Phospholipase A2 (phosphatidate, n-C16:0) (periplasm) | H2O + 1,2-dihexadecanoyl-sn-glycerol 3-phosphate → 1-hexadecanoyl-sn-glycerol 3-phosphate + H+ + Hexadecanoate (n-C16:0) | periplasm | 3.1.1.4 | WP_084260667.1 | -
LPLIPAL1A160pp: Lysophospholipase L1 (2-acylglycerophosphotidate, n-C16:0) (periplasm) | 1-hexadecanoyl-sn-glycerol 3-phosphate + H2O → Glycerol 3-phosphate + H+ + Hexadecanoate (n-C16:0) | periplasm | 3.1.1.5 | - | -
PLIPA1G160pp: Phospholipase A1 (phosphatidylglycerol, n-C16:0) (periplasm) | H2O + Phosphatidylglycerol (dihexadecanoyl, n-C16:0) → 2-Acyl-sn-glycero-3-phosphoglycerol (n-C16:0) + H+ + Hexadecanoate (n-C16:0) | periplasm | - | WP_084260667.1 | -
CLPNS161pp: Cardiolipin synthase (periplasmic, n-C16:1) | 2 Phosphatidylglycerol (dihexadec-9-enoyl, n-C16:1) ⇌ Cardiolipin (tetrahexadec-9-enoyl, n-C16:1) + Glycerol | periplasm | - | WP_063514108.1 | -
CLPNH161pp: Cardiolipin hydrolase (periplasm, n-C16:1) | Cardiolipin (tetrahexadec-9-enoyl, n-C16:1) + H2O → H+ + 1,2-dihexadec-9-enoyl-sn-glycerol 3-phosphate + Phosphatidylglycerol (dihexadec-9-enoyl, n-C16:1) | periplasm | - | - | -
PLIPA2A161pp: Phospholipase A2 (phosphatidate, n-C16:1) (periplasm) | H2O + 1,2-dihexadec-9-enoyl-sn-glycerol 3-phosphate → 1-hexadec-9-enoyl-sn-glycerol 3-phosphate + H+ + Hexadecenoate (n-C16:1) | periplasm | - | WP_084260667.1 | -
LPLIPAL1A161pp: Lysophospholipase L1 (2-acylglycerophosphotidate, n-C16:1) (periplasm) | 1-hexadec-9-enoyl-sn-glycerol 3-phosphate + H2O → Glycerol 3-phosphate + H+ + Hexadecenoate (n-C16:1) | periplasm | - | - | -
PLIPA1G161pp: Phospholipase A1 (phosphatidylglycerol, n-C16:1) (periplasm) | H2O + Phosphatidylglycerol (dihexadec-9-enoyl, n-C16:1) → 2-Acyl-sn-glycero-3-phosphoglycerol (n-C16:1) + H+ + Hexadecenoate (n-C16:1) | periplasm | - | WP_084260667.1 | -
CLPNS180pp: Cardiolipin synthase (periplasmic, n-C18:0) | 2 Phosphatidylglycerol (dioctadecanoyl, n-C18:0) ⇌ Cardiolipin (tetraoctadecanoyl, n-C18:0) + Glycerol | periplasm | - | WP_063514108.1 | -
CLPNH180pp: Cardiolipin hydrolase (periplasm, n-C18:0) | Cardiolipin (tetraoctadecanoyl, n-C18:0) + H2O → H+ + 1,2-dioctadecanoyl-sn-glycerol 3-phosphate + Phosphatidylglycerol (dioctadecanoyl, n-C18:0) | periplasm | - | - | -
PLIPA2A180pp: Phospholipase A2 (phosphatidate, n-C18:0) (periplasm) | H2O + 1,2-dioctadecanoyl-sn-glycerol 3-phosphate → 1-octadecanoyl-sn-glycerol 3-phosphate + H+ + Octadecanoate (n-C18:0) | periplasm | 3.1.1.4 | WP_084260667.1 | -
LPLIPAL1A180pp: Lysophospholipase L1 (2-acylglycerophosphotidate, n-C18:0) (periplasm) | 1-octadecanoyl-sn-glycerol 3-phosphate + H2O → Glycerol 3-phosphate + H+ + Octadecanoate (n-C18:0) | periplasm | 3.1.1.5 | - | -
PLIPA1G180pp: Phospholipase A1 (phosphatidylglycerol, n-C18:0) (periplasm) | H2O + Phosphatidylglycerol (dioctadecanoyl, n-C18:0) → 2-Acyl-sn-glycero-3-phosphoglycerol (n-C18:0) + H+ + Octadecanoate (n-C18:0) | periplasm | - | WP_084260667.1 | -
CLPNS181pp: Cardiolipin synthase (periplasmic, n-C18:1) | 2 Phosphatidylglycerol (dioctadec-11-enoyl, n-C18:1) ⇌ Cardiolipin (tetraoctadec-11-enoyl, n-C18:1) + Glycerol | periplasm | - | WP_063514108.1 | -
CLPNH181pp: Cardiolipin hydrolase (periplasm, n-C18:1) | Cardiolipin (tetraoctadec-11-enoyl, n-C18:1) + H2O → H+ + 1,2-dioctadec-11-enoyl-sn-glycerol 3-phosphate + Phosphatidylglycerol (dioctadec-11-enoyl, n-C18:1) | periplasm | - | - | -
PLIPA2A181pp: Phospholipase A2 (phosphatidate, n-C18:1) (periplasm) | H2O + 1,2-dioctadec-11-enoyl-sn-glycerol 3-phosphate → 1-octadec-11-enoyl-sn-glycerol 3-phosphate + H+ + Octadecenoate (n-C18:1) | periplasm | - | WP_084260667.1 | -
LPLIPAL1A181pp: Lysophospholipase L1 (2-acylglycerophosphotidate, n-C18:1) (periplasm) | 1-octadec-11-enoyl-sn-glycerol 3-phosphate + H2O → Glycerol 3-phosphate + H+ + Octadecenoate (n-C18:1) | periplasm | - | - | -
PLIPA1G181pp: Phospholipase A1 (phosphatidylglycerol, n-C18:1) (periplasm) | H2O + Phosphatidylglycerol (dioctadec-11-enoyl, n-C18:1) → 2-Acyl-sn-glycero-3-phosphoglycerol (n-C18:1) + H+ + Octadecenoate (n-C18:1) | periplasm | - | WP_084260667.1 | -
PGPP140pp: Phosphatidylglycerol phosphate phosphatase (periplasm, n-C14:0) | H2O + Phosphatidylglycerophosphate (ditetradecanoyl, n-C14:0) → Phosphatidylglycerol (ditetradecanoyl, n-C14:0) + Phosphate | periplasm | - | WP_063513356.1 | -
PGPP141pp: Phosphatidylglycerol phosphate phosphatase (periplasm, n-C14:1) | H2O + Phosphatidylglycerophosphate (ditetradec-7-enoyl, n-C14:1) → Phosphatidylglycerol (ditetradec-7-enoyl, n-C14:1) + Phosphate | periplasm | - | WP_063513356.1 | -
PGPP160pp: Phosphatidylglycerol phosphate phosphatase (periplasm, n-C16:0) | H2O + Phosphatidylglycerophosphate (dihexadecanoyl, n-C16:0) → Phosphatidylglycerol (dihexadecanoyl, n-C16:0) + Phosphate | periplasm | 3.1.3.27 | WP_063513356.1 | -
PGPP161pp: Phosphatidylglycerol phosphate phosphatase (periplasm, n-C16:1) | H2O + Phosphatidylglycerophosphate (dihexadec-9-enoyl, n-C16:1) → Phosphatidylglycerol (dihexadec-9-enoyl, n-C16:1) + Phosphate | periplasm | 3.1.3.27 | WP_063513356.1 | -
PGPP180pp: Phosphatidylglycerol phosphate phosphatase (periplasm, n-C18:0) | H2O + Phosphatidylglycerophosphate (dioctadecanoyl, n-C18:0) → Phosphatidylglycerol (dioctadecanoyl, n-C18:0) + Phosphate | periplasm | 3.1.3.27 | WP_063513356.1 | -
PGPP181pp: Phosphatidylglycerol phosphate phosphatase (periplasm, n-C18:1) | H2O + Phosphatidylglycerophosphate (dioctadec-11-enoyl, n-C18:1) → Phosphatidylglycerol (dioctadec-11-enoyl, n-C18:1) + Phosphate | periplasm | 3.1.3.27 | WP_063513356.1 | -
PLIPA1E120pp: Phospholipase A1 (phosphatidylethanolamine, n-C12:0) (periplasm) | H2O + Phosphatidylethanolamine (didodecanoyl, n-C12:0) → 2-Acyl-sn-glycero-3-phosphoethanolamine (n-C12:0) + Dodecanoate (n-C12:0) + H+ | periplasm | - | WP_084260667.1 | -
PLIPA1E140pp: Phospholipase A1 (phosphatidylethanolamine, n-C14:0) (periplasm) | H2O + Phosphatidylethanolamine (ditetradecanoyl, n-C14:0) → 2-Acyl-sn-glycero-3-phosphoethanolamine (n-C14:0) + H+ + Tetradecanoate (n-C14:0) | periplasm | - | WP_084260667.1 | -
PLIPA1E141pp: Phospholipase A1 (phosphatidylethanolamine, n-C14:1) (periplasm) | H2O + Phosphatidylethanolamine (ditetradec-7-enoyl, n-C14:1) → 2-Acyl-sn-glycero-3-phosphoethanolamine (n-C14:1) + H+ + Tetradecenoate (n-C14:1) | periplasm | - | WP_084260667.1 | -
PLIPA1E160pp: Phospholipase A1 (phosphatidylethanolamine, n-C16:0) (periplasm) | H2O + Phosphatidylethanolamine (dihexadecanoyl, n-C16:0) → 2-Acyl-sn-glycero-3-phosphoethanolamine (n-C16:0) + H+ + Hexadecanoate (n-C16:0) | periplasm | 3.1.1.32 | WP_084260667.1 | -
PLIPA1E161pp: Phospholipase A1 (phosphatidylethanolamine, n-C16:1) (periplasm) | H2O + Phosphatidylethanolamine (dihexadec-9enoyl, n-C16:1) → 2-Acyl-sn-glycero-3-phosphoethanolamine (n-C16:1) + H+ + Hexadecenoate (n-C16:1) | periplasm | - | WP_084260667.1 | -
PLIPA1E180pp: Phospholipase A1 (phosphatidylethanolamine, n-C18:0) (periplasm) | H2O + Phosphatidylethanolamine (dioctadecanoyl, n-C18:0) → 2-Acyl-sn-glycero-3-phosphoethanolamine (n-C18:0) + H+ + Octadecanoate (n-C18:0) | periplasm | 3.1.1.32 | WP_084260667.1 | -
PLIPA1E181pp: Phospholipase A1 (phosphatidylethanolamine, n-C18:1) (periplasm) | H2O + Phosphatidylethanolamine (dioctadec-11-enoyl, n-C18:1) → 2-Acyl-sn-glycero-3-phosphoethanolamine (n-C18:1) + H+ + Octadecenoate (n-C18:1) | periplasm | - | WP_084260667.1 | -
SO3R: Sulfite reductase | 5 H+ + 3 NADH + Sulfite → 3 H2O + Hydrogen sulfide + 3 NAD+ | cytosol | - | - | -

Genes: WP_063513853.1, WP_063513596.1, WP_063514816.1, WP_063514108.1, WP_063513873.1, WP_084260714.1, WP_063515036.1, WP_063515057.1, WP_063513356.1, WP_063514661.1, WP_084260667.1, WP_063514648.1, WP_063514485.1